EMBL GEMs Photobacterium jeanii R 40508: Purine and Pyrimidine Biosynthesis
Organism: Photobacterium jeanii R 40508
22 reactions and 23 genes.
The model file names no subsystems; reactions are grouped by the subsystem or pathway that their identifiers have in BiGG, VMH, KEGG or MetaCyc, so a group may be only a fragment of its pathway.

- L-Aspartate + Carbamoyl phosphate -> N-Carbamoyl-L-aspartate + H+ + Phosphate in the cytosol. Aspartate carbamoyltransferase (EC 2.1.3.2), encoded by WP_068326559.1 or (WP_068326556.1 and WP_068326559.1).
- (S)-Dihydroorotate + H2O <-> N-Carbamoyl-L-aspartate + H+ in the cytosol. Dihydroorotase (EC 3.5.2.3), encoded by WP_068328594.1.
- ATP + L-Glutamine + H2O + UTP -> ADP + CTP + L-Glutamate + 2 H+ + Phosphate in the cytosol. CTP synthase (glutamine) (EC 6.3.4.2), encoded by WP_068334381.1.
- (S)-Dihydroorotate + Ubiquinone-8 -> Orotate + Ubiquinol-8 in the cytosol. Dihydoorotic acid dehydrogenase (quinone8), encoded by WP_068327570.1.
- Orotidine 5'-phosphate + Diphosphate <-> Orotate + 5-Phospho-alpha-D-ribose 1-diphosphate in the cytosol. Orotate phosphoribosyltransferase (EC 2.4.2.10), encoded by WP_068330498.1.
- L-Glutamine + H2O + 5-Phospho-alpha-D-ribose 1-diphosphate -> L-Glutamate + Diphosphate + 5-Phospho-beta-D-ribosylamine in the cytosol. Glutamine phosphoribosyldiphosphate amidotransferase (EC 2.4.2.14), encoded by WP_068331804.1.
- ATP + Glycine + 5-Phospho-beta-D-ribosylamine <-> ADP + N1-(5-Phospho-D-ribosyl)glycinamide + H+ + Phosphate in the cytosol. Phosphoribosylglycinamide synthase (EC 6.3.4.13), encoded by WP_068330671.1.
- 10-Formyltetrahydrofolate + N1-(5-Phospho-D-ribosyl)glycinamide <-> N2-Formyl-N1-(5-phospho-D-ribosyl)glycinamide + H+ + 5,6,7,8-Tetrahydrofolate in the cytosol. Phosphoribosylglycinamide formyltransferase (EC 2.1.2.2), encoded by WP_068330070.1.
- ATP + N2-Formyl-N1-(5-phospho-D-ribosyl)glycinamide + L-Glutamine + H2O -> ADP + 2-(Formamido)-N1-(5-phospho-D-ribosyl)acetamidine + L-Glutamate + H+ + Phosphate in the cytosol. Phosphoribosylformylglycinamidine synthase (EC 6.3.5.3), encoded by WP_068331263.1.
- ATP + 2-(Formamido)-N1-(5-phospho-D-ribosyl)acetamidine -> ADP + 5-amino-1-(5-phospho-D-ribosyl)imidazole + 2 H+ + Phosphate in the cytosol. Phosphoribosylaminoimidazole synthase (EC 6.3.3.1), encoded by WP_068330067.1.
- 10-Formyltetrahydrofolate + 5-Amino-1-(5-Phospho-D-ribosyl)imidazole-4-carboxamide <-> 5-Formamido-1-(5-phospho-D-ribosyl)imidazole-4-carboxamide + 5,6,7,8-Tetrahydrofolate in the cytosol. Phosphoribosylaminoimidazolecarboxamide formyltransferase (EC 2.1.2.3), encoded by WP_068330672.1.
- H2O + IMP <-> 5-Formamido-1-(5-phospho-D-ribosyl)imidazole-4-carboxamide in the cytosol. IMP cyclohydrolase (EC 3.5.4.10), encoded by WP_068330672.1.
- ATP + Formate + N1-(5-Phospho-D-ribosyl)glycinamide -> ADP + N2-Formyl-N1-(5-phospho-D-ribosyl)glycinamide + H+ + Phosphate in the cytosol. GAR transformylase-T (EC 2.1.2.-), encoded by WP_068327618.1.
- (S)-Dihydroorotate + Menaquinone 8 -> Menaquinol 8 + Orotate in the cytosol. Dihydroorotic acid (menaquinone-8), encoded by WP_068327570.1.
- H+ + Orotidine 5'-phosphate -> CO2 + UMP in the cytosol. Orotidine-5'-phosphate decarboxylase (EC 4.1.1.23), encoded by WP_068328681.1.
- 5-amino-1-(5-phospho-D-ribosyl)imidazole-4-carboxylate + L-Aspartate + ATP -> (S)-2-[5-Amino-1-(5-phospho-D-ribosyl)imidazole-4-carboxamido]succinate + ADP + H+ + Phosphate in the cytosol. Phosphoribosylaminoimidazolesuccinocarboxamide synthase (EC 6.3.2.6), encoded by WP_068326700.1 or WP_068335868.1.
- (S)-2-[5-Amino-1-(5-phospho-D-ribosyl)imidazole-4-carboxamido]succinate <-> 5-Amino-1-(5-Phospho-D-ribosyl)imidazole-4-carboxamide + Fumarate in the cytosol. Adenylosuccinate lyase (EC 4.3.2.2), encoded by WP_068328953.1.
- N6-(1,2-Dicarboxyethyl)-AMP <-> AMP + Fumarate in the cytosol. Adenylsuccinate lyase (EC 4.3.2.2), encoded by WP_068328953.1.
- L-Aspartate + GTP + IMP -> N6-(1,2-Dicarboxyethyl)-AMP + GDP + 2 H+ + Phosphate in the cytosol. Adenylosuccinate synthase (EC 6.3.4.4), encoded by WP_068325958.1 or WP_068332513.1.
- GMP + 2 H+ + NADPH -> IMP + NADP+ + Ammonium in the cytosol. GMP reductase (EC 1.7.1.7), encoded by WP_068335505.1.
- H2O + IMP + NAD+ -> H+ + NADH + Xanthosine 5'-phosphate in the cytosol. IMP dehydrogenase (EC 1.1.1.205), encoded by WP_068331245.1 or WP_068332151.1.
- ATP + L-Glutamine + H2O + Xanthosine 5'-phosphate -> AMP + L-Glutamate + GMP + 2 H+ + Diphosphate in the cytosol. GMP synthase (EC 6.3.5.2), encoded by WP_068331247.1.

Genes: WP_068328953.1, WP_068325958.1, WP_068332513.1, WP_068330672.1, WP_068326559.1, WP_068326556.1, WP_068334381.1, WP_068327570.1, WP_068328594.1, WP_068330070.1, WP_068327618.1, WP_068331804.1, WP_068335505.1, WP_068331247.1, WP_068331245.1, WP_068332151.1, WP_068328681.1, WP_068330498.1, WP_068330671.1, WP_068330067.1, WP_068326700.1, WP_068335868.1, WP_068331263.1